Organism: Arabidopsis lyrata
Source: PlantRegMap
Method: promoter scan with the factor's binding motif, no further support

Genes with the motif in their promoter (1262):
311471, 311587, 311617, 312180, 312467, 313019, 313215, 313424, 313950, 314128, 314163, 314716, 314809, 315245, 315605, 316181, 316941, 317405, 318218, 318430, 318457, 318490, 318635, 318717, 319179,
319189, 319434, 320045, 320235, 320472, 320480, 321348, 321462, 321465, 322682, 322722, 322910, 323027, 323174, 323329, 323685, 323748, 324008, 324161, 324226, 324316, 324401, 325294, 325518, 325665,
325956, 326063, 326105, 327206, 327245, 327420, 327754, 328030, 328472, 329472, 329582, 329677, 329848, 329979, 330181, 330267, 330282, 330293, 330648, 331180, 331341, 331546, 331608, 332756, 333028,
333040, 333142, 333410, 333726, 334563, 334627, 335759, 336003, 336537, 336556, 336703, 337083, 337636, 337736, 338058, 338392, 338769, 338905, 339024, 339541, 340294, 340386, 341089, 341444, 342455,
342480, 342719, 342720, 342721, 343233, 343751, 343760, 343928, 344029, 344097, 344210, 344453, 344955, 345785, 346008, 346360, 346476, 347046, 347129, 347378, 347581, 347816, 348254, 348300, 349295,
350042, 350459, 350885, 351278, 352144, 352228, 353787, 354000, 354568, 354635, 354951, 354984, 355465, 355547, 355638, 355952, 356151, 356177, 356411, 356475, 356923, 357318, 357417, 357447, 357572,
357730, 358205, 358290, 358451, 359003, 359156, 359263, 359357, 359469, 359470, 359476, 359535, 359707, 470233, 470234, 470240, 470282, 470283, 470302, 470364, 470389, 470412, 470452, 470453, 470456,
470473, 470558, 470595, 470775, 470876, 470998, 471023, 471053, 471136, 471157, 471186, 471223, 471225, 471290, 471294, 471303, 471307, 471367, 471399, 471404, 471492, 471538, 471543, 471638, 471648,
471680, 471683, 471717, 471756, 471760, 471762, 471827, 471850, 471868, 471908, 471927, 471948, 471984, 471986, 472062, 472077, 472080, 472116, 472147, 472155, 472189, 472214, 472226, 472286, 472326,
472438, 472441, 472449, 472458, 472490, 472562, 472569, 472718, 472750, 472797, 472822, 472931, 473000, 473040, 473139, 473144, 473200, 473263, 473379, 473532, 473681, 473812, 473834, 473846, 473974,
474025, 474066, 474085, 474107, 474123, 474209, 474270, 474279, 474292, 474412, 474421, 474441, 474446, 474468, 474531, 474577, 474796, 474846, 475059, 475092, 475178, 475389, 475482, 475495, 475801,
475826, 475854, 475877, 475881, 475940, 475967, 475977, 475982, 476043, 476127, 476148, 476150, 476226, 476245, 476315, 476319, 476418, 476555, 476611, 476641, 476644, 476723, 476800, 476805, 476826,
476828, 476863, 476953, 476954, 477019, 477036, 477106, 477120, 477157, 477182, 477184, 477223, 477251, 477315, 477431, 477467, 477490, 477494, 477504, 477523, 477555, 477678, 477698, 477729, 477808,
477837, 477966, 477991, 478184, 478268, 478296, 478299, 478311, 478341, 478427, 478469, 478581, 478609, 478636, 478702, 478704, 478705, 478817, 478828, 478892, 479084, 479186, 479218, 479245, 479322,
479444, 479481, 479629, 479749, 479805, 479855, 479867, 479887, 479930, 480003, 480010, 480090, 480219, 480389, 480399, 480466, 480480, 480491, 480503, 480528, 480552, 480563, 480571, 480589, 480667,
480728, 480742, 480776, 480796, 480902, 480962, 481052, 481068, 481137, 481147, 481204, 481226, 481291, 481379, 481426, 481450, 481492, 481510, 481514, 481528, 481536, 481586, 481592, 481629, 481669,
481701, 481998, 482032, 482124, 482173, 482278, 482349, 482373, 482436, 482467, 482489, 482498, 482550, 482729, 482885, 482897, 482988, 483028, 483042, 483126, 483321, 483392, 483426, 483441, 483476,
483524, 483592, 483606, 483781, 483782, 483878, 483906, 483989, 484001, 484020, 484030, 484115, 484143, 484159, 484185, 484186, 484253, 484344, 484460, 484465, 484478, 484486, 484493, 484499, 484578,
484582, 484645, 484658, 484678, 484733, 484805, 484812, 484825, 484913, 485028, 485040, 485085, 485137, 485194, 485206, 485272, 485273, 485285, 485313, 485343, 485379, 485382, 485384, 485422, 485479,
485507, 485566, 485593, 485637, 485676, 485877, 485940, 486089, 486240, 486447, 486455, 486458, 486536, 486590, 486593, 486595, 486614, 486615, 486654, 486713, 486759, 486805, 486813, 486830, 486835,
487235, 487281, 487303, 487353, 487470, 487501, 487538, 487556, 487625, 487707, 487713, 487743, 487780, 487838, 487861, 487863, 488004, 488088, 488115, 488121, 488154, 488161, 488168, 488185, 488257,
488276, 488305, 488480, 488485, 488487, 488605, 488606, 488683, 488753, 488773, 488785, 488800, 488832, 489030, 489047, 489049, 489113, 489138, 489149, 489152, 489170, 489175, 489182, 489184, 489223,
489250, 489287, 489375, 489422, 489473, 489494, 489549, 489578, 489598, 489654, 489908, 489922, 489955, 489967, 489982, 490057, 490109, 490122, 490253, 490287, 490370, 490379, 490436, 490453, 490627,
490668, 490693, 490713, 490803, 490847, 490864, 490882, 490973, 491188, 491230, 491387, 491421, 491486, 491553, 491573, 491740, 491801, 491837, 491927, 492028, 492045, 492104, 492111, 492161, 492200,
492287, 492495, 492596, 492699, 492752, 492757, 492797, 492802, 492831, 492861, 492863, 492955, 492990, 493002, 493050, 493104, 493105, 493200, 493218, 493294, 493327, 493346, 493365, 493466, 493476,
493534, 493672, 493698, 493748, 493792, 493812, 493972, 494041, 494096, 494148, 494174, 494188, 494209, 494216, 494279, 494397, 494436, 494475, 494575, 494592, 494638, 494661, 494732, 494798, 494806,
494881, 494884, 494911, 494932, 494948, 494976, 494997, 495015, 495054, 495205, 495292, 495312, 495320, 495338, 495357, 495482, 495540, 495556, 495652, 495666, 495855, 495887, 495998, 496019, 496044,
496094, 496112, 496144, 496254, 496281, 496303, 496327, 496371, 496432, 496485, 496509, 496560, 496561, 496600, 496620, 496721, 496780, 496864, 496884, 496895, 496915, 497045, 497080, 497089, 497092,
497148, 497207, 497231, 497263, 497468, 887404, 887514, 887546, 887587, 887648, 887717, 887721, 887783, 887948, 888247, 888801, 888921, 888940, 889125, 889219, 889429, 889574, 889956, 890175, 890247,
890521, 890597, 890648, 890843, 891021, 891036, 891260, 891284, 891312, 891734, 891992, 892021, 892121, 892263, 892416, 892758, 892784, 893541, 893654, 893741, 893903, 894018, 894539, 894629, 895014,
895260, 895325, 895572, 895999, 896178, 896230, 896243, 896392, 896432, 896435, 896547, 896629, 896697, 896728, 897003, 897324, 897583, 897624, 897667, 897839, 898300, 898575, 898607, 898746, 899706,
899725, 899746, 900094, 900118, 900505, 900600, 900756, 900758, 901145, 901596, 902156, 902574, 902586, 903051, 903655, 903806, 904224, 904826, 904852, 904913, 905006, 905333, 905423, 905600, 905913,
906094, 906144, 906285, 906386, 906466, 906687, 906766, 907104, 907117, 907173, 907330, 907410, 907487, 907524, 907586, 907642, 907745, 907832, 908006, 908052, 908255, 908296, 908624, 908890, 908919,
910021, 910034, 910368, 910459, 910483, 910991, 911073, 911766, 911865, 912049, 912172, 912815, 913030, 913041, 913155, 913174, 913301, 913458, 913525, 913533, 913534, 913569, 913750, 914026, 914035,
914785, 914834, 914860, 914895, 914949, 915062, 915184, 915504, 915616, 915639, 915831, 915876, 915916, 915999, 916050, 916174, 916200, 916345, 916376, 916557, 916639, 916823, 917070, 917075, 917466,
917622, 917701, 917839, 917939, 918157, 918244, 918513, 918617, 918673, 918705, 918764, 919050, 919109, 919434, 919506, 919539, 919568, 919644, 919812, 919880, 919903, 920084, 920119, 920165, 920209,
920831, 920894, 921178, 921341, 921366, 921398, 921522, 921649, 921650, 921792, 922027, 922054, 922069, 922221, 922353, 922448, 922466, 922673, 922683, 922693, 922857, 922881, 923397, 923453, 923651,
923657, 923702, 923838, 923914, 923976, 924035, 924149, 924152, 924200, 924358, 924374, 924454, 924476, 924629, 924635, 924669, 924694, 924698, 924719, 924852, 924873, 925023, 925035, 925154, 925188,
925248, 925271, 925321, 925610, 925613, 925684, 925685, 925690, 925700, 925747, 925759, 925867, 925884, 925925, 926093, 926404, 926429, 926491, 926705, 926767, 926858, 926904, 926969, 926998, 927161,
927247, 927447, 927489, 927505, 927508, 927559, 927560, 927561, 927566, 927706, 927712, 927721, 927913, 928125, 928256, 928276, 928292, 928320, 928391, 928423, 928483, 928493, 928561, 928694, 928695,
928725, 928923, 929007, 929239, 929330, 929437, 929509, 929516, 929544, 929608, 929611, 929716, 929797, 929873, 930130, 930166, 930229, 930319, 930364, 930379, 930442, 930632, 930638, 930658, 930828,
930837, 930926, 930960, 931216, 931271, 931341, 931401, 931451, 931636, 931981, 932042, 932129, 932132, 932384, 932592, 932778, 932827, 932909, 933186, 933324, 933351, 933371, 933559, 933569, 933675,
933864, 933868, 934024, 934151, 934205, 934360, 934425, 934499, 934744, 934830, 934964, 934966, 935117, 935137, 935149, 935189, 935291, 935339, 935495, 935633, 935651, 935879, 935980, 936134, 936143,
936263, 936320, 936324, 936365, 936381, 936527, 936528, 936672, 936698, 936712, 936777, 936873, 936920, 936978, 937184, 937195, 937228, 937452, 937453, 937718, 937738, 937743, 937789, 937842, 937928,
938060, 938080, 938107, 938118, 938495, 938537, 938680, 939019, 939178, 939179, 939294, 939308, 939342, 939468, 939469, 939832, 939909, 939916, 940092, 940152, 940278, 940333, 940367, 940448, 940520,
940543, 940597, 940652, 940882, 940921, 940963, 941040, 941110, 941117, 941250, 941373, 941387, 941455, 941494, 941495, 941520, 941550, 941614, 941623, 942046, 942084, 942264, 942284, 942323, 942400,
942428, 942430, 942510, 942611, 942680, 942756, 942831, 942848, 942892, 942896, 942919, 942945, 943016, 943017, 943209, 943240, 943337, 943494, 943543, 943606, 943647, 943716, 943798, 943822, 943837,
943928, 943992, 944141, 944232, 944327, 944406, 944510, 944795, 944932, 945111, 945115, 945292, 945393, 945449, 945488, 945508, 945681, 945750, 945803, 945815, 945837, 945942, 945943, 945962, 946182,
946184, 946213, 946273, 946357, 946652, 946659, 946804, 946948, 947092, 947186, 947206, 947274, 947666, 947798, 947808, 947815, 947868, 947982, 948207, 948263, 948401, 948458, 948509, 948598, 948625,
948689, 948890, 949018, 949069, 949114, 949142, 949254, 949355, 949467, 949561, 949750, 949917, 950049, 950101, 950132, 950231, 950373, 950603, 950838, 950867, 951054, 951098, 951114, 951392, 951478,
951486, 951624, 951775, 951944, 951946, 952219, 952269, 952367, 952585, 952629, 952639, 952676

Regulon: 496927 targets
